A KEGG organism pathway
Organism: Chlorocebus sabaeus (green monkey) (Eukaryotes > Animals > Mammals > Primates)
The steps and any description are KEGG's general ones. This genome's genes are matched to them by orthology.

Genes:
  MRPS2 (103239652): mitochondrial ribosomal protein S2 [K02967]
  MRPS5 (103241050): mitochondrial ribosomal protein S5 [K02988]
  MRPS6 (103216636): mitochondrial ribosomal protein S6 [K02990]
  MRPS7 (103243050): mitochondrial ribosomal protein S7 [K02992]
  MRPS9 (103241181): mitochondrial ribosomal protein S9 [K02996]
  MRPS10 (103221498): mitochondrial ribosomal protein S10 [K02946]
  MRPS11 (103231130): mitochondrial ribosomal protein S11 [K02948]
  MRPS12 (103234648): mitochondrial ribosomal protein S12 [K02950]
  MRPS14 (103230549): mitochondrial ribosomal protein S14 [K02954]
  MRPS15 (103225106): mitochondrial ribosomal protein S15 [K02956]
  MRPS16 (103216005): mitochondrial ribosomal protein S16 [K02959]
  103233166: 28S ribosomal protein S16 [K02959]
  103235920: 28S ribosomal protein S16 [K02959]
  MRPS17 (103226038): mitochondrial ribosomal protein S17 [K02961]
  MRPS18C (103235904): mitochondrial ribosomal protein S18C [K02963]
  MRPS18A (103221447): mitochondrial ribosomal protein S18A [K02963]
  MRPS21 (103247190): mitochondrial ribosomal protein S21 [K02970]
  103216384: 40S ribosomal protein S2-like [K02981]
  RPS2 (103226440): ribosomal protein S2 [K02981]
  103241041: 40S ribosomal protein S2-like [K02981]
  RPS3 (103248057): ribosomal protein S3 [K02985]
  RPS3A (103236378): 40S ribosomal protein S3a [K02984]
  RPS4Y1 (103231537): ribosomal protein S4, Y-linked 1 [K02987]
  103246967: 40S ribosomal protein S4 [K02987]
  103246992: 40S ribosomal protein S4 [K02987]
  103234466: 40S ribosomal protein S4-like [K02987]
  RPS4X (103232177): 40S ribosomal protein S4 [K02987]
  103232940: 40S ribosomal protein S4 [K02987]
  103216627: 40S ribosomal protein S4 [K02987]
  103220461: 40S ribosomal protein S4 [K02987]
  RPS5 (103235456): ribosomal protein S5 [K02989]
  RPS6 (103219399): ribosomal protein S6 [K02991]
  RPS7 (103220913): ribosomal protein S7 [K02993]
  RPS8 (103224933): ribosomal protein S8 [K02995]
  RPS9 (103235259): ribosomal protein S9 [K02997]
  103218561: 40S ribosomal protein S9-like [K02997]
  RPS10 (103221637): ribosomal protein S10 [K02947]
  103223049: 40S ribosomal protein S10-like [K02947]
  103242926: 40S ribosomal protein S11-like [K02949]
  RPS11 (103235041): ribosomal protein S11 [K02949]
  103236399: 40S ribosomal protein S11-like [K02949]
  103240328: 40S ribosomal protein S11-like [K02949]
  RPS12 (103240348): ribosomal protein S12 [K02951]
  RPS13 (103239601): ribosomal protein S13 [K02953]
  103238605: 40S ribosomal protein S13 [K02953]
  RPS14 (103244796): ribosomal protein S14 [K02955]
  103227923: 40S ribosomal protein S14-like [K02955]
  RPS15 (103233608): ribosomal protein S15 [K02958]
  103216022: 40S ribosomal protein S15a [K02957]
  103228383: 40S ribosomal protein S15a-like [K02957]
  RPS16 (103234673): ribosomal protein S16 [K02960]
  RPS17 (103231097): ribosomal protein S17 [K02962]
  103237317: 40S ribosomal protein S17 [K02962]
  103220182: 40S ribosomal protein S17 [K02962]
  RPS18 (103221669): ribosomal protein S18 [K02964]
  103239133: 40S ribosomal protein S18-like [K02964]
  RPS19 (103234748): ribosomal protein S19 [K02966]
  103246919: 40S ribosomal protein S19 [K02966]
  103227869: 40S ribosomal protein S20 [K02969]
  RPS20 (103236820): ribosomal protein S20 [K02969]
  RPS21 (103243068): ribosomal protein S21 [K02971]
  103222378: 40S ribosomal protein S23-like [K02973]
  RPS23 (103224030): ribosomal protein S23 [K02973]
  RPS24 (103215943): ribosomal protein S24 [K02974]
  RPS25 (103248611): ribosomal protein S25 [K02975]
  103241722: 40S ribosomal protein S26 [K02976]
  103241936: 40S ribosomal protein S26-like [K02976]
  103243424: 40S ribosomal protein S26-like [K02976]
  103234934: 40S ribosomal protein S26-like [K02976]
  103221872: 40S ribosomal protein S27-like [K02978]
  RPS27 (103223938): ribosomal protein S27 [K02978]
  RPS27L (103245512): ribosomal protein S27 like [K02978]
  RPS27A (103220242): ribosomal protein S27a [K02977]
  RPS28 (103233835): ribosomal protein S28 [K02979]
  RPS29 (103228935): ribosomal protein S29 [K02980]
  FAU (103230749): FAU, ubiquitin like and ribosomal protein S30 fusion [K02983]
  103245450: putative ubiquitin-like protein FUBI-like protein ENSP00000310146 [K02983]
  103232697: 40S ribosomal protein SA-like [K02998]
  RPSA (103221032): ribosomal protein SA [K02998]
  103230486: 40S ribosomal protein SA-like [K02998]
  103241245: 40S ribosomal protein SA-like [K02998]
  103217743: 40S ribosomal protein SA-like [K02998]
  MRPL1 (103235852): mitochondrial ribosomal protein L1 [K02863]
  MRPL2 (103221477): mitochondrial ribosomal protein L2 [K02886]
  MRPL3 (103241679): mitochondrial ribosomal protein L3 [K02906]
  MRPL4 (103233891): mitochondrial ribosomal protein L4 [K02926]
  MRPL12 (103243728): mitochondrial ribosomal protein L12 [K02935]
  MRPL9 (103224022): mitochondrial ribosomal protein L9 [K02939]
  MRPL10 (103243584): mitochondrial ribosomal protein L10 [K02864]
  103244398: 39S ribosomal protein L10 [K02864]
  MRPL11 (103222827): mitochondrial ribosomal protein L11 [K02867]
  MRPL13 (103237354): mitochondrial ribosomal protein L13 [K02871]
  MRPL14 (103221439): mitochondrial ribosomal protein L14 [K02874]
  MRPL15 (103236805): mitochondrial ribosomal protein L15 [K02876]
  MRPL16 (103234837): mitochondrial ribosomal protein L16 [K02878]
  MRPL17 (103241280): mitochondrial ribosomal protein L17 [K02879]
  MRPL18 (103240826): mitochondrial ribosomal protein L18 [K02881]
  MRPL19 (103220007): mitochondrial ribosomal protein L19 [K02884]
  MRPL20 (103225797): mitochondrial ribosomal protein L20 [K02887]
  103221079: uncharacterized LOC103221079 [K02887]
  MRPL21 (103248179): mitochondrial ribosomal protein L21 [K02888]
  MRPL22 (103244844): mitochondrial ribosomal protein L22 [K02890]
  MRPL23 (103238649): mitochondrial ribosomal protein L23 [K02892]
  MRPL24 (103223826): mitochondrial ribosomal protein L24 [K02895]
  103215073: 39S ribosomal protein L24 [K02895]
  MRPL27 (103242935): mitochondrial ribosomal protein L27 [K02899]
  MRPL28 (103225375): mitochondrial ribosomal protein L28 [K02902]
  MRPL30 (103241108): mitochondrial ribosomal protein L30 [K02907]
  MRPL32 (103226160): mitochondrial ribosomal protein L32 [K02911]
  MRPL34 (103234132): mitochondrial ribosomal protein L34 [K02914]
  103247999: 39S ribosomal protein L35 [K02916]
  MRPL36 (103214942): mitochondrial ribosomal protein L36 [K02919]
  103247496: 60S ribosomal protein L3-like [K02925]
  RPL3L (103226415): ribosomal protein L3 like [K02925]
  RPL4 (103245443): ribosomal protein L4 [K02930]
  103226449: 60S ribosomal protein L4-like [K02930]
  RPL5 (103224427): ribosomal protein L5 [K02932]
  103246174: 60S ribosomal protein L6 [K02934]
  RPL6 (103239528): ribosomal protein L6 [K02934]
  RPL7 (103236971): ribosomal protein L7 [K02937]
  RPL7A (103231118): 60S ribosomal protein L7a [K02936]
  103246377: 60S ribosomal protein L7a-like [K02936]
  103240161: 60S ribosomal protein L7a-like [K02936]
  RPL8 (103237648): ribosomal protein L8 [K02938]
  103232654: 60S ribosomal protein L8-like [K02938]
  RPL9 (103246202): ribosomal protein L9 [K02940]
  RPL10L (103228917): ribosomal protein L10 like [K02866]
  103216492: 60S ribosomal protein L10-like [K02866]
  103232382: 60S ribosomal protein L10-like [K02866]
  RPL10 (103247433): ribosomal protein L10 [K02866]
  103230348: 60S ribosomal protein L10-like [K02866]
  103226064: 60S ribosomal protein L10-like [K02866]
  103215601: 60S ribosomal protein L10-like [K02866]
  RPL10A (103221612): ribosomal protein L10a [K02865]
  RPL11 (103225393): ribosomal protein L11 [K02868]
  103244172: 60S ribosomal protein L11-like [K02868]
  103219071: 60S ribosomal protein L11-like [K02868]
  103237602: 60S ribosomal protein L12 [K02870]
  103222806: 60S ribosomal protein L12 [K02870]
  RPL12 (103239841): ribosomal protein L12 [K02870]
  RPL13 (103233487): ribosomal protein L13 [K02873]
  103237908: 60S ribosomal protein L13a-like [K02872]
  RPL13A (103235039): ribosomal protein L13a [K02872]
  RPL14 (103227436): ribosomal protein L14 [K02875]
  RPL15 (103241763): ribosomal protein L15 [K02877]
  RPL17 (103222439): ribosomal protein L17 [K02880]
  103245600: 60S ribosomal protein L18 [K02883]
  RPL18A (103234157): ribosomal protein L18a [K02882]
  RPL19 (103243550): ribosomal protein L19 [K02885]
  103243276: 60S ribosomal protein L21 [K02889]
  RPL21 (103249052): ribosomal protein L21 [K02889]
  103229403: 60S ribosomal protein L22 [K02891]
  RPL22L1 (103221259): ribosomal protein L22 like 1 [K02891]
  RPL22 (103225703): ribosomal protein L22 [K02891]
  RPL23 (103243557): ribosomal protein L23 [K02894]
  103244020: 60S ribosomal protein L23 [K02894]
  103214728: 60S ribosomal protein L23-like [K02894]
  RPL23A (103242630): ribosomal protein L23a [K02893]
  103222844: 60S ribosomal protein L23a-like [K02893]
  103224870: 60S ribosomal protein L23a [K02893]
  RPL24 (103228432): ribosomal protein L24 [K02896]
  RSL24D1 (103245593): ribosomal L24 domain containing 1 [K02896]
  RPL26 (103242359): ribosomal protein L26 [K02898]
  103228509: 60S ribosomal protein L26-like [K02898]
  103216112: 60S ribosomal protein L26-like [K02898]
  RPL26L1 (103244983): ribosomal protein L26 like 1 [K02898]
  RPL27 (103243377): ribosomal protein L27 [K02901]
  RPL27A (103240741): ribosomal protein L27a [K02900]
  103238280: 60S ribosomal protein L27a-like [K02900]
  RPL28 (103235312): ribosomal protein L28 [K02903]
  103239120: 60S ribosomal protein L29-like [K02905]
  103227820: 60S ribosomal protein L29-like [K02905]
  103241714: 60S ribosomal protein L29-like [K02905]
  103223207: 60S ribosomal protein L29-like [K02905]
  103223208: 60S ribosomal protein L29-like [K02905]
  103223209: 60S ribosomal protein L29-like [K02905]
  RPL29 (103227713): ribosomal protein L29 [K02905]
  103246577: 60S ribosomal protein L29-like [K02905]
  103243282: 60S ribosomal protein L29 [K02905]
  103220897: 60S ribosomal protein L29-like [K02905]
  103221098: 60S ribosomal protein L29-like [K02905]
  103244209: 60S ribosomal protein L29-like [K02905]
  RPL30 (103237185): ribosomal protein L30 [K02908]
  103214626: 60S ribosomal protein L30 [K02908]
  RPL31 (103241129): ribosomal protein L31 [K02910]
  103222559: 60S ribosomal protein L32 [K02912]
  103243027: 60S ribosomal protein L32 [K02912]
  RPL32 (103228035): ribosomal protein L32 [K02912]
  103233759: 60S ribosomal protein L32-like [K02912]
  103238804: 60S ribosomal protein L32 [K02912]
  RPL34 (103236091): ribosomal protein L34 [K02915]
  103216904: 60S ribosomal protein L34 [K02915]
  RPL35 (103239881): ribosomal protein L35 [K02918]
  RPL35A (103242020): ribosomal protein L35a [K02917]
  RPL36 (103233745): ribosomal protein L36 [K02920]
  103232517: putative 60S ribosomal protein L36-like 1 [K02920]
  103244604: 60S ribosomal protein L37 [K02922]
  RPL37 (103215178): ribosomal protein L37 [K02922]
  103248222: putative 60S ribosomal protein L37a [K02921]
  RPL37A (103217820): ribosomal protein L37a [K02921]
  RPL39 (103247342): ribosomal protein L39 [K02924]
  103241642: putative 60S ribosomal protein L39-like 5 [K02924]
  103239219: 60S ribosomal protein L39 [K02924]
  103226351: ubiquitin-like [K02927]
  UBA52 (103234186): ubiquitin A-52 residue ribosomal protein fusion product 1 [K02927]
  103241789: ubiquitin-like [K02927]
  103237381: ubiquitin-like [K02927]
  103236258: 60S ribosomal protein L41 [K02928]
  103233336: 60S ribosomal protein L41 [K02928]
  103241865: 60S ribosomal protein L36a-like [K02929]
  103243799: 60S ribosomal protein L36a-like [K02929]
  RPL36A (103232362): ribosomal protein L36a [K02929]
  RPL36AL (103228938): ribosomal protein L36a like [K02929]
  103231084: 60S ribosomal protein L36a [K02929]
  103243263: 60S ribosomal protein L36a-like [K02929]
  103222009: 60S ribosomal protein L36a-like [K02929]
  103241115: 60S ribosomal protein L36a-like [K02929]
  RPLP0 (103239244): ribosomal protein lateral stalk subunit P0 [K02941]
  RPLP1 (103245406): ribosomal protein lateral stalk subunit P1 [K02942]
  RPLP2 (103233927): ribosomal protein lateral stalk subunit P2 [K02943]

This pathway is Ribosome - Chlorocebus sabaeus (green monkey).
KEGG pathway csab03010
Class: Genetic Information Processing > Translation
